Coenzyme A biosynthesis in Algoriphagus lacus

Class: Cofactor biosynthesis. Proteins placed by automatic annotation (unreviewed entries).

Sub-pathway: CoA from (R)-pantothenate
Step 1 of 5: pantothenate kinase (EC 2.7.1.33). Genes: coaX (D0X99_01685, A0A418PWG9), coaX (D0X99_02830, A0A418PWR4)
  (R)-pantothenate + ATP = (R)-4'-phosphopantothenate + ADP + H(+) [RHEA:16373]
Step 3 of 5: phosphopantothenoylcysteine decarboxylase (EC 4.1.1.36); phosphopantothenate--cysteine ligase (CTP) (EC 6.3.2.5). Genes: coaBC (D0X99_04015, A0A418PXQ5)
  N-[(R)-4-phosphopantothenoyl]-L-cysteine + H(+) = (R)-4'-phosphopantetheine + CO2 [RHEA:16793]
  (R)-4'-phosphopantothenate + L-cysteine + CTP = N-[(R)-4-phosphopantothenoyl]-L-cysteine + CMP + diphosphate + H(+) [RHEA:19397]
Step 4 of 5: pantetheine-phosphate adenylyltransferase (EC 2.7.7.3). Genes: coaD (D0X99_17230, A0A418PN34)
  (R)-4'-phosphopantetheine + ATP + H(+) = 3'-dephospho-CoA + diphosphate [RHEA:19801]
Step 5 of 5: dephospho-CoA kinase (EC 2.7.1.24). Genes: coaE (D0X99_07480, A0A418PSX1)
  3'-dephospho-CoA + ATP = ADP + CoA + H(+) [RHEA:18245]
